Pathway: Caprolactam degradation - Mycobacterium adipatum
KEGG pathway madi00930
Organism: Mycobacterium adipatum (Prokaryotes > Bacteria > Actinomycetota > Mycobacterium)
Projected from a reference pathway through KEGG orthologs, so not all of it need apply to this organism.
Class: Metabolism > Xenobiotics biodegradation and metabolism

[Reactions]
Cyclohexanone => epsilon-Caprolactone. Cyclohexanone + Oxygen + NADPH + H+ <=> epsilon-Caprolactone + NADP+ + H2O (R02231, EC 1.14.13.22). Catalysed by cyclohexanone monooxygenase: A7U43_23385.
epsilon-Caprolactone => 6-Hydroxyhexanoic acid. epsilon-Caprolactone + H2O <=> 6-Hydroxyhexanoic acid (R03751, EC 3.1.1.83). Catalysed by epsilon-lactone hydrolase: A7U43_05755, A7U43_24395.
Adipyl-CoA => 5-Carboxy-2-pentenoyl-CoA. Adipyl-CoA + FAD <=> 5-Carboxy-2-pentenoyl-CoA + FADH2 (R06943, EC 1.3.99.-). Catalysed by acyl-CoA dehydrogenase: A7U43_21295.
5-Carboxy-2-pentenoyl-CoA => (3S)-3-Hydroxyadipyl-CoA. 5-Carboxy-2-pentenoyl-CoA + H2O <=> (3S)-3-Hydroxyadipyl-CoA (R06942, EC 4.2.1.17). Catalysed by enoyl-CoA hydratase: A7U43_09125, A7U43_11730, A7U43_17395, A7U43_20660; 3-hydroxyacyl-CoA dehydrogenase / enoyl-CoA hydratase / 3-hydroxybutyryl-CoA epimerase: A7U43_07950.
(3S)-3-Hydroxyadipyl-CoA => 3-Oxoadipyl-CoA. (3S)-3-Hydroxyadipyl-CoA + NAD+ <=> 3-Oxoadipyl-CoA + NADH + H+ (R06941, EC 1.1.1.35). Catalysed by 3-hydroxyacyl-CoA dehydrogenase / enoyl-CoA hydratase / 3-hydroxybutyryl-CoA epimerase: A7U43_07950.
Cyclohexane => Cyclohexanol. Cyclohexane + Oxygen + NADH + H+ <=> Cyclohexanol + NAD+ + H2O (R06945, EC 1.14.15.3). Catalysed by alkane 1-monooxygenase: A7U43_04840, A7U43_23020.

[Compounds on the reference map, across all species]
Cyclohexanone; Cyclohexylamine; Cyclohexanol; 2-Hydroxycyclohexan-1-one; N-(6-Aminohexanoyl)-6-aminohexanoate; epsilon-Caprolactone; 3-Oxoadipyl-CoA; 6-Aminohexanoate; Cyclohexylsulfamate; 6-Hydroxyhexan-6-olide; trans-1,2-Cyclohexanediol; 1,8-Diazacyclotetradecane-2,9-dione; Adipate semialdehyde; 6-Hydroxyhexanoic acid; Adipate; Cyclohexane-1,2-dione; epsilon-Caprolactam; Cyclohexane; N-Cyclohexylformamide; Cyclohexyl isocyanide; cis-1,2-Cyclohexanediol; Adipyl-CoA; 5-Carboxy-2-pentenoyl-CoA; (3S)-3-Hydroxyadipyl-CoA; [N-(6-Aminohexanoyl)]n; 6-Aminohexanoate cyclic oligomer

[Related pathways]
Benzoate degradation
